LPS core biosynthesis in Flagellimonas alvinocaridis

Class: Bacterial outer membrane biogenesis. Proteins placed by automatic annotation (unreviewed entries).

Member: lipid IVA 3-deoxy-D-manno-octulosonic acid transferase (EC 2.4.99.12). Genes: EZV76_11190 (A0A4V4HWY0)
  lipid IVA (E. coli) + CMP-3-deoxy-beta-D-manno-octulosonate = alpha-Kdo-(2->6)-lipid IVA (E. coli) + CMP + H(+) [RHEA:28066]
